Carbohydrate-active enzymes of one genome, by CAZy family (locus or protein name [GenBank protein]).
Glycoside Hydrolases (GH) in 49 proteins; GlycosylTransferases (GT) in 48 proteins; Carbohydrate Esterases (CE) in 6 proteins; Carbohydrate-Binding Modules (CBM) in 9 proteins

GH1 (2): AVR69_16125 [AML22485.1]; AVR69_21085 [AML21603.1]
GH2 (3): AVR69_17720 (EbgA) [AML20982.1]; AVR69_09245 [AML19437.1]; AVR69_01865 (LacZ) [AML18084.1]
GH3 (2): AVR69_12450 [AML20018.1]; AVR69_06440 [AML18927.1]
GH4 (2): AVR69_09855 [AML19546.1]; AVR69_23380 [AML22014.1]
GH8 (1): AVR69_20045 [AML21408.1]
GH13 (4): AVR69_11150 [AML19785.1]; AVR69_20275 (MalS) [AML21450.1]; AVR69_08255 [AML19255.1]; AVR69_24055 [AML22141.1]
GH23 (5): AVR69_25160 [AML22344.1]; AVR69_14465 [AML20395.1]; AVR69_16475 (MltC) [AML20758.1]; AVR69_07100 (EmtA) [AML19047.1]; AVR69_05385 [AML18731.1]
GH23+CBM50+CBM50 (1): AVR69_01160 (MltD) [AML17953.1]
GH24 (2): AVR69_07780 [AML19169.1]; AVR69_04110 [AML18492.1]
GH25 (1): AVR69_12285 [AML19987.1]
GH31 (2): AVR69_20730 [AML21541.1]; AVR69_00110 [AML17755.1]
GH32 (1): AVR69_15395 [AML20560.1]
GH33 (1): AVR69_03420 [AML18371.1]
GH37 (2): AVR69_19980 (TreF) [AML21398.1]; AVR69_07145 (TreA) [AML19056.1]
GH38 (1): AVR69_03715 [AML18425.1]
GH63 (1): AVR69_17740 [AML20986.1]
GH65 (1): AVR69_08290 [AML19262.1]
GH73 (2): AVR69_06310 (FlgJ) [AML18902.1]; AVR69_20270 [AML21449.1]
GH77 (1): AVR69_19420 (MalQ) [AML21291.1]
GH102 (1): AVR69_15585 (MltA) [AML20597.1]
GH103 (1): AVR69_15020 [AML20488.1]
GH104 (1): AVR69_06730 [AML18979.1]
GH127 (1): AVR69_20355 [AML21466.1]
GH186 (2): AVR69_06145 (MdoG) [AML18870.1]; AVR69_08580 (MdoD) [AML19313.1]
GHnc (3): AVR69_25450 [AML22751.1]; AVR69_15645 [AML20606.1]; AVR69_06390 [AML18917.1]
GT2 (12): AVR69_06150 [AML22402.1]; AVR69_13090 [AML20138.1]; AVR69_20055 (BcsA) [AML21410.1]; AVR69_11965 [AML19925.1]; AVR69_12105 [AML19952.1]; AVR69_20495 [AML21494.1]; AVR69_16990 [AML20848.1]; AVR69_06025 [AML18848.1]; AVR69_11590 [AML19861.1]; AVR69_12085 [AML19948.1]; AVR69_24555 (fragment) [AML22234.1]; AVR69_11990 [AML19929.1]
GT2+GT25 (1): AVR69_01315 [AML17982.1]
GT4 (7): AVR69_11985 [AML19928.1]; AVR69_11970 [AML19926.1]; AVR69_20570 [AML21509.1]; AVR69_12095 [AML19950.1]; AVR69_12030 [AML19937.1]; AVR69_20555 [AML21506.1]; AVR69_12060 [AML19943.1]
GT5 (1): AVR69_19485 (GlgA) [AML21304.1]
GT8 (2): AVR69_20545 [AML21504.1]; AVR69_20550 [AML21505.1]
GT9 (4): AVR69_20530 [AML21501.1]; AVR69_20575 [AML21510.1]; AVR69_20520 [AML21499.1]; AVR69_20515 [AML21498.1]
GT19 (1): AVR69_01010 (LpxB) [AML17929.1]
GT20 (1): AVR69_10700 [AML19704.1]
GT26 (1): AVR69_21445 [AML21666.1]
GT28 (1): AVR69_00500 (MurG) [AML17829.1]
GT30 (1): AVR69_20580 [AML21511.1]
GT35 (2): AVR69_19480 [AML21303.1]; AVR69_19425 [AML21292.1]
GT45 (1): AVR69_17005 [AML20849.1]
GT51 (4): AVR69_18375 (MtgA) [AML21099.1]; AVR69_00835 (MrcB) [AML17894.1]; AVR69_14300 [AML20363.1]; AVR69_19305 (MrcA) [AML21270.1]
GT56 (1): AVR69_21435 [AML21664.1]
GT73 (1): AVR69_20535 [AML21502.1]
GT83 (1): AVR69_13105 (ArnT) [AML20141.1]
GT107+GT107 (1): AVR69_16975 [AML20845.1]
GT119 (2): AVR69_00495 [AML17828.1]; AVR69_03205 [AML18335.1]
GT120 (1): AVR69_21440 [AML21665.1]
GT121 (1): AVR69_20525 [AML21500.1]
CE4+GH153 (1): AVR69_06030 (PgaB) [AML18849.1]
CE8 (1): AVR69_03955 [AML18463.1]
CE9 (2): AVR69_18020 [AML21033.1]; AVR69_03395 (NagA) [AML18366.1]
CE11 (1): AVR69_00530 (LpxC) [AML17835.1]
CEnc (1): AVR69_24690 [AML22259.1]
CBM5+CBM5+CBM5+CBM5+CBM5+GH18 (1): AVR69_19035 [AML21217.1]
CBM34+GH13 (1): AVR69_02110 [AML18128.1]
CBM48+GH13 (2): AVR69_19495 [AML21306.1]; AVR69_19500 [AML21307.1]
CBM50 (4): AVR69_15245 (NlpD) [AML20530.1]; AVR69_14825 [AML20455.1]; AVR69_15940 [AML20660.1]; AVR69_10510 [AML19668.1]

Together, these records describe Escherichia coli ZH193.